Ascorbate and aldarate metabolism - Candidate division WWE3 bacterium RAAC2_WWE3_1
KEGG pathway wwe00053
Organism: Candidate division WWE3 bacterium RAAC2_WWE3_1 (Prokaryotes > Bacteria > Bacteria incertae sedis > Bacteria candidate phyla)
Projected from a reference pathway through KEGG orthologs, so not all of it need apply to this organism.
Class: Metabolism > Carbohydrate metabolism

[UDP-GlcA/GalA biosynthesis, UDP-Glc => UDP-GlcA => UDP-GalA (module M00999, complete in this genome)]
Step 1: UDP-glucose => UDP-glucuronate. UDP-glucose + H2O + 2 NAD+ <=> UDP-glucuronate + 2 NADH + 2 H+ (R00286, EC 1.1.1.22). Catalysed by UDPglucose 6-dehydrogenase: P147_WWE3C01G0085.
Step 2: UDP-glucuronate <=> UDP-D-galacturonate (R01385, EC 5.1.3.6). Catalysed by UDP-glucuronate 4-epimerase: P147_WWE3C01G0836.

[Modules complete in this genome]
  UDP-GlcA/GalA biosynthesis, UDP-Glc => UDP-GlcA => UDP-GalA (M00999)
